A KEGG organism pathway
Organism: Photobacterium sp. CCB-ST2H9 (Prokaryotes > Bacteria > other Gammaproteobacteria > Photobacterium)
Genes are placed on KEGG's reference pathway by orthology. The organism may not use every step.
Only part of this genome's gene assignments is listed here.

## Reactions
  4-Aminobutanoate <=> Succinate semialdehyde. 4-Aminobutanoate + 2-Oxoglutarate <=> Succinate semialdehyde + L-Glutamate (R01648, EC 2.6.1.19). Catalysed by 4-aminobutyrate aminotransferase / (S)-3-amino-2-methylpropionate transaminase / 5-aminovalerate transaminase: gabT (L4174_019255).
  L-Glutamate <=> Ammonia + 2-Oxoglutarate. L-Glutamate + NADP+ + H2O <=> 2-Oxoglutarate + Ammonia + NADPH + H+ (R00248, EC 1.4.1.13). Catalysed by glutamate synthase (NADPH) large chain: gltB (L4174_013535), gltB (L4174_013545).
  L-Glutamine + 2-Oxoglutarate => L-Glutamate. 2 L-Glutamate + NADP+ <=> L-Glutamine + 2-Oxoglutarate + NADPH + H+ (R00114, EC 1.4.1.13). Catalysed by glutamate synthase (NADPH) large chain: gltB.
  L-Glutamine => Ammonia + L-Glutamate. L-Glutamine + H2O <=> L-Glutamate + Ammonia (R00256, EC 3.5.1.2, 6.3.5.5). Catalysed by glutaminase: glsB (L4174_002385); carbamoyl-phosphate synthase large subunit: L4174_012090, carB (L4174_013240); carbamoyl-phosphate synthase small subunit: carA (L4174_013245).
  L-Glutamine => Carbamoyl phosphate. 2 ATP + L-Glutamine + HCO3- + H2O <=> 2 ADP + Orthophosphate + L-Glutamate + Carbamoyl phosphate (R00575, EC 6.3.5.5). Catalysed by carbamoyl-phosphate synthase large subunit: L4174_012090, carB; carbamoyl-phosphate synthase small subunit: carA.
  L-Glutamine => D-Glucosamine 6-phosphate. L-Glutamine + D-Fructose 6-phosphate <=> L-Glutamate + D-Glucosamine 6-phosphate (R00768, EC 2.6.1.16). Catalysed by glutamine---fructose-6-phosphate transaminase (isomerizing): glmS (L4174_016390).
  L-Glutamine => 5-Phosphoribosylamine. 5-Phosphoribosylamine + Diphosphate + L-Glutamate <=> L-Glutamine + 5-Phospho-alpha-D-ribose 1-diphosphate + H2O (R01072, EC 2.4.2.14). Catalysed by amidophosphoribosyltransferase: purF (L4174_011955).
  (S)-1-Pyrroline-5-carboxylate <=> L-Glutamate. (S)-1-Pyrroline-5-carboxylate + NAD+ + 2 H2O <=> L-Glutamate + NADH + H+ (R00707, EC 1.2.1.88). Catalysed by RHH-type transcriptional regulator, proline utilization regulon repressor / proline dehydrogenase / delta 1-pyrroline-5-carboxylate dehydrogenase: putA (L4174_022475).
  (S)-1-Pyrroline-5-carboxylate <=> L-Glutamate. (S)-1-Pyrroline-5-carboxylate + NADP+ + 2 H2O <=> L-Glutamate + NADPH + H+ (R00708, EC 1.2.1.88). Catalysed by RHH-type transcriptional regulator, proline utilization regulon repressor / proline dehydrogenase / delta 1-pyrroline-5-carboxylate dehydrogenase: putA.
  Pyruvate => L-Alanine. L-Alanine + NAD+ + H2O <=> Pyruvate + Ammonia + NADH + H+ (R00396, EC 1.4.1.1). Catalysed by alanine dehydrogenase: ald (L4174_006855), ald (L4174_011420).
  L-Alanine => Pyruvate. L-Alanine + Glyoxylate <=> Pyruvate + Glycine (R00369, EC 2.6.1.44). Catalysed by alanine-glyoxylate transaminase / serine-glyoxylate transaminase / serine-pyruvate transaminase: L4174_001645.
  L-Aspartate => Oxaloacetate. L-Aspartate + H2O + Oxygen <=> Oxaloacetate + Ammonia + Hydrogen peroxide (R00357, EC 1.4.3.16). Catalysed by L-aspartate oxidase: nadB (L4174_002610).
  L-Asparagine => L-Aspartate. L-Asparagine + H2O <=> L-Aspartate + Ammonia (R00485, EC 3.5.1.1). Catalysed by L-asparaginase: ansA (L4174_011730); L-asparaginase / beta-aspartyl-peptidase: L4174_006070.
  L-Aspartate => Fumarate. L-Aspartate <=> Fumarate + Ammonia (R00490, EC 4.3.1.1). Catalysed by aspartate ammonia-lyase: aspA (L4174_022785).
  L-Aspartate <=> L-Asparagine. ATP + L-Aspartate + L-Glutamine + H2O <=> AMP + Diphosphate + L-Asparagine + L-Glutamate (R00578, EC 6.3.5.4). Catalysed by asparagine synthase (glutamine-hydrolysing): asnB (L4174_005210), L4174_017905.
  N6-(1,2-Dicarboxyethyl)-AMP => Fumarate. N6-(1,2-Dicarboxyethyl)-AMP <=> Fumarate + AMP (R01083, EC 4.3.2.2). Catalysed by adenylosuccinate lyase: purB (L4174_011495).
  L-Aspartate => N-Carbamoyl-L-aspartate. Carbamoyl phosphate + L-Aspartate <=> Orthophosphate + N-Carbamoyl-L-aspartate (R01397, EC 2.1.3.2). Catalysed by aspartate carbamoyltransferase catalytic subunit: pyrB (L4174_013865); aspartate carbamoyltransferase regulatory subunit: pyrI (L4174_013870).
  N-(L-Arginino)succinate => Fumarate. N-(L-Arginino)succinate <=> Fumarate + L-Arginine (R01086, EC 4.3.2.1). Catalysed by argininosuccinate lyase / amino-acid N-acetyltransferase: argH (L4174_001200).

This pathway is Alanine, aspartate and glutamate metabolism - Photobacterium sp. CCB-ST2H9.
KEGG pathway phot00250
Class: Metabolism > Amino acid metabolism
